Lyases: carbon-oxygen lyases (EC 4.2) in the metabolic network rhea_RICPR of Rickettsia prowazekii (strain Madrid E)

- 2-methylisocitrate dehydratase: (2S,3R)-3-hydroxybutane-1,2,3-tricarboxylate <=> 2-methyl-cis-aconitate + H2O [generic compartment 1]. Genes: RP799. EC 4.2.1.99
- 3-hydroxyacyl-[acyl-carrier-protein] dehydratase: a (2E)-enoyl-[ACP] + H2O <=> a (3R)-hydroxyacyl-[ACP] [generic compartment 1]. Genes: RP008. EC 4.2.1.59
- enoyl-CoA hydratase: a (2E)-enoyl-CoA + H2O <=> a (3S)-3-hydroxyacyl-CoA [generic compartment 1]. Genes: RP560. EC 4.2.1.17
- enoyl-CoA hydratase: a (3E)-enoyl-CoA + H2O <=> a 4-saturated-(3S)-3-hydroxyacyl-CoA [generic compartment 1]. Genes: RP560. EC 4.2.1.17
- aconitate hydratase: citrate <=> D-threo-isocitrate [generic compartment 1]. Genes: RP799. EC 4.2.1.3
- DNA-(apurinic or apyrimidinic site) lyase: a 5'-end 5'-phospho-2'-deoxyribonucleoside-DNA + a 3'-end 2'-deoxyribonucleotide-(2,3-dehydro-2,3-deoxyribose 5'-phosphate)-DNA <=> 2'-deoxyribonucleotide-(2'-deoxyribose 5'-phosphate)-2'-deoxyribonucleotide-DNA [generic compartment 1]. Genes: RP746. EC 4.2.99.18
- fumarate hydratase: (S)-malate <=> fumarate + H2O [generic compartment 1]. Genes: RP665. EC 4.2.1.2
